MapMan bin: Solute transport > primary active transport > P-type ATPase superfamily > P4 family > phospholipid flippase complex > P4-type ATPase component ALA
Species: Lonicera japonica
Database: MapMan bin assignment (PLAZA 5.0)
Identifier: 24.1.2.4.1.1
Parent bin: Solute transport > primary active transport > P-type ATPase superfamily > P4 family > phospholipid flippase complex

Genes assigned to this bin (16):
Lj7A494T49 Lj7A593G46 Lj3A1023T53 Lj8C560G4 Lj4C851T8 Lj9A433T98 Lj4A844G58 Lj3C1045G1 Lj1A1141T75 Lj2C58G11 Lj3A940T61 Lj2P602T21 Lj5A41T70 Lj3A940T62 Lj6A769T89 Lj9A520G86
